Selenocysteinyl-tRNA(Sec) biosynthesis in Enterococcus devriesei

Class: Aminoacyl-tRNA biosynthesis. Proteins placed by automatic annotation (unreviewed entries).

Sub-pathway: L-seryl-tRNA(Sec) from L-serine and tRNA(Sec)
Step 1 of 1: serine--tRNA ligase (EC 6.1.1.11). Genes: serS (RV00_GL000746, A0A1L8SSQ1)
  tRNA(Ser) + L-serine + ATP = L-seryl-tRNA(Ser) + AMP + diphosphate + H(+) [RHEA:12292]
  tRNA(Sec) + L-serine + ATP = L-seryl-tRNA(Sec) + AMP + diphosphate + H(+) [RHEA:42580]

Sub-pathway: selenocysteinyl-tRNA(Sec) from L-seryl-tRNA(Sec) (bacterial route)
Step 1 of 1: L-seryl-tRNA(Sec) selenium transferase (EC 2.9.1.1). Genes: selA (RV00_GL002318, A0A1L8SWG1)
  L-seryl-tRNA(Sec) + selenophosphate + H(+) = L-selenocysteinyl-tRNA(Sec) + phosphate [RHEA:22728]
